Organism: Aspergillus ruber CBS 135680. Proteins placed by automatic annotation (unreviewed entries).

Sub-pathway: L-alanine and anthranilate from L-kynurenine
Step 1 of 1: kynureninase (EC 3.7.1.3). Genes: BNA5 (EURHEDRAFT_407939, A0A017SSI4)
  L-kynurenine + H2O = anthranilate + L-alanine + H(+) [RHEA:16813]
  3-hydroxy-L-kynurenine + H2O = 3-hydroxyanthranilate + L-alanine + H(+) [RHEA:25143]
Step 1 of 1: kynureninase (EC 3.7.1.3). Genes: BNA5 (EURHEDRAFT_467110, A0A017S2R1)
  3-hydroxy-L-kynurenine + H2O = 3-hydroxyanthranilate + L-alanine + H(+) [RHEA:25143]
  L-kynurenine + H2O = anthranilate + L-alanine + H(+) [RHEA:16813]

Pathway: L-kynurenine degradation (amino-acid degradation) in Aspergillus ruber CBS 135680.
